Organism: Cucumis sativus
Source: MapMan bin assignment (MapMan store resource 536)

Genes assigned to this bin (1):
- csav3_5g013310

MapMan bin: Vesicle trafficking > anterograde trafficking > Coat protein II (COPII) coatomer machinery > coat protein recruiting > guanyl-nucleotide exchange factor (Sec12)
Identifier: 22.1.1.2.2
Parent bin: Vesicle trafficking > anterograde trafficking > Coat protein II (COPII) coatomer machinery > coat protein recruiting
